Glycine biosynthesis in Sphingomonas turrisvirgatae

Class: Amino-acid biosynthesis. Proteins placed by automatic annotation (unreviewed entries).

Sub-pathway: glycine from L-serine
Step 1 of 1: glycine hydroxymethyltransferase (EC 2.1.2.1). Genes: glyA (BFL28_08050, A0A1E3LQJ1)
  (6R)-5,10-methylene-5,6,7,8-tetrahydrofolate + glycine + H2O = (6S)-5,6,7,8-tetrahydrofolate + L-serine [RHEA:15481]
